MapMan bin: Protein biosynthesis > ribosome biogenesis > rRNA biosynthesis > post-transcriptional rRNA modification > methylation > rRNA guanosine methyltransferase (RID2/Bud23/WBSCR22)
Species: Ceratophyllum demersum
Database: MapMan bin assignment (PLAZA 5.0)
Identifier: 17.1.1.2.1.4
Parent bin: Protein biosynthesis > ribosome biogenesis > rRNA biosynthesis > post-transcriptional rRNA modification > methylation

Genes assigned to this bin (1):
- CDE06G0833
